Glycolysis / Gluconeogenesis in Fortiea contorta PCC 7126
Subsystem of EMBL GEMs Fortiea contorta PCC 7126, a genome-scale metabolic model of Fortiea contorta PCC 7126. It holds 23 reactions and 33 genes.
The model file names no subsystems; reactions are grouped by the subsystem or pathway that their identifiers have in BiGG, VMH, KEGG or MetaCyc, so a group may be only a fragment of its pathway.

1. Alcohol dehydrogenase (ethanol, NADP) (ALCD2y), EC 1.1.1.1, 1.1.1.184, 1.1.1.2
   Ethanol + NADP+ <-> Acetaldehyde + H+ + NADPH  (cytosol)
   Genes: WP_017653247.1 or WP_017654837.1

2. Enolase (ENO), EC 4.2.1.11
   D-Glycerate 2-phosphate <-> H2O + Phosphoenolpyruvate  (cytosol)
   Genes: WP_026100220.1

3. Pyruvate kinase (PYK), EC 2.7.1.40
   ADP + H+ + Phosphoenolpyruvate -> ATP + Pyruvate  (cytosol)
   Genes: WP_017652652.1

4. Pyruvate dehydrogenase (PDH), EC 2.3.1.12
   CoA + NAD+ + Pyruvate -> Acetyl-CoA + CO2 + NADH  (cytosol)
   Genes: WP_017651173.1 and WP_017651530.1 and WP_017654248.1

5. Pyruvate-ferredoxin oxidoreductase (POR_syn), EC 1.2.7.1, 1.2.7.11
   CoA + Pyruvate + 2 Oxidized ferredoxin -> Acetyl-CoA + CO2 + H+ + 2 Reduced ferredoxin  (cytosol)
   Genes: WP_017652260.1

6. Phosphoenolpyruvate synthase (PPS), EC 2.7.9.2
   ATP + H2O + Pyruvate -> AMP + 2 H+ + Phosphoenolpyruvate + Phosphate  (cytosol)
   Genes: WP_017652996.1 or WP_017654955.1 or WP_026100129.1

7. Fructose-bisphosphate aldolase (FBA), EC 4.1.2.13
   D-Fructose 1,6-bisphosphate <-> Dihydroxyacetone phosphate + Glyceraldehyde 3-phosphate  (cytosol)
   Genes: WP_017653796.1 or WP_017654368.1

8. Triose-phosphate isomerase (TPI), EC 5.3.1.1
   Dihydroxyacetone phosphate <-> Glyceraldehyde 3-phosphate  (cytosol)
   Genes: WP_069108569.1

9. Fructose 6-phosphate aldolase (F6PA), EC 4.1.2
   D-Fructose 6-phosphate <-> Dihydroxyacetone + Glyceraldehyde 3-phosphate  (cytosol)

10. Glyceraldehyde-3-phosphate dehydrogenase (GAPD), EC 1.2.1.59
   Glyceraldehyde 3-phosphate + NAD+ + Phosphate <-> 3-Phospho-D-glyceroyl phosphate + H+ + NADH  (cytosol)
   Genes: WP_017651955.1 or WP_026100017.1

11. Glyceraldehyde-3-phosphate dehydrogenase (NAD(P)+) (phosphorylating) (GAPDi_nadp), EC 1.2.1.59
   3-Phospho-D-glyceroyl phosphate + H+ + NADPH -> Glyceraldehyde 3-phosphate + NADP+ + Phosphate  (cytosol)
   Genes: WP_017651955.1 or WP_026100517.1

12. Phosphoglycerate kinase (PGK), EC 2.7.2.3
   3-Phospho-D-glycerate + ATP <-> 3-Phospho-D-glyceroyl phosphate + ADP  (cytosol)
   Genes: WP_017655761.1

13. Fructose-bisphosphatase (FBP), EC 3.1.3.11
   D-Fructose 1,6-bisphosphate + H2O -> D-Fructose 6-phosphate + Phosphate  (cytosol)
   Genes: WP_017651754.1 or WP_017652400.1

14. Glucose 6 phosphate isomerase (G6PI3), EC 5.3.1.9
   Beta D glucose 6 phosphate <-> D-Fructose 6-phosphate  (cytosol)
   Genes: WP_017653850.1

15. Glucose-6-phosphate isomerase (PGI), EC 5.3.1.9
   D-Glucose 6-phosphate <-> D-Fructose 6-phosphate  (cytosol)
   Genes: WP_017653850.1

16. Glucose-1-phosphatase (G1PPpp), EC 3.1.3.10
   D-Glucose 1-phosphate + H2O -> D-Glucose + Phosphate  (periplasm)
   Genes: WP_017653597.1

17. Hexokinase (D-glucose:ATP) (HEX1), EC 2.7.1.2
   ATP + D-Glucose -> ADP + D-Glucose 6-phosphate + H+  (cytosol)
   Genes: WP_017652135.1 or WP_017653678.1 or WP_026099987.1

18. Phosphoglycerate mutase (PGM), EC 5.4.2.12
   D-Glycerate 2-phosphate <-> 3-Phospho-D-glycerate  (cytosol)
   Genes: WP_017651228.1 or WP_017653169.1 or WP_017654094.1

19. 1,4-alpha-glucan branching enzyme (glycogen -> bglycogen) (GLBRAN2), EC 2.4.1.18
   Glycogen -> Branching glycogen  (cytosol)
   Genes: WP_017655794.1

20. Glycogen debranching enzyme (bglycogen -> glycogen) (GLDBRAN2), EC 2.4.1.18
   Branching glycogen -> Glycogen  (cytosol)

21. Glycogen phosphorylase (GLCP)
   Glycogen + Phosphate -> D-Glucose 1-phosphate  (cytosol)
   Genes: WP_017652673.1 or WP_017653604.1 or WP_017655794.1

22. Glucose-1-phosphate adenylyltransferase (GLGC), EC 2.7.7.27
   ATP + D-Glucose 1-phosphate + H+ -> ADPglucose + Diphosphate  (cytosol)
   Genes: WP_017653597.1

23. Glycogen synthase (ADPGlc) (GLCS1), EC 2.4.1.21
   ADPglucose -> ADP + Glycogen + H+  (cytosol)
   Genes: WP_017654031.1 or WP_017655193.1

Genes: WP_017653247.1, WP_017654837.1, WP_026100220.1, WP_017653796.1, WP_017654368.1, WP_017651754.1, WP_017652400.1, WP_017653597.1, WP_017653850.1, WP_017651955.1, WP_026100017.1, WP_026100517.1, WP_017655794.1, WP_017652673.1, WP_017653604.1, WP_017654031.1, WP_017655193.1, WP_017652135.1, WP_017653678.1, WP_026099987.1, WP_017651173.1, WP_017651530.1, WP_017654248.1, WP_017655761.1, WP_017651228.1, WP_017653169.1, WP_017654094.1, WP_017652260.1, WP_017652996.1, WP_017654955.1, WP_026100129.1, WP_017652652.1, WP_069108569.1